Pathway: Pinene, camphor and geraniol degradation - Xanthomonas perforans
KEGG pathway xpe00907
Organism: Xanthomonas perforans (Prokaryotes > Bacteria > other Gammaproteobacteria > Xanthomonas)
Genes are placed on KEGG's reference pathway by orthology. The organism may not use every step.
Class: Metabolism > Metabolism of terpenoids and polyketides

[Reactions]
3-Hydroxy-3-(4-methylpent-3-en-1-yl)glutaryl-CoA => 7-Methyl-3-oxo-6-octenoyl-CoA. 3-Hydroxy-3-(4-methylpent-3-en-1-yl)glutaryl-CoA <=> 7-Methyl-3-oxo-6-octenoyl-CoA + Acetate (R08090, EC 4.1.3.4). Catalysed by hydroxymethylglutaryl-CoA lyase: BJD13_07095.
7-Methyl-3-oxo-6-octenoyl-CoA => 5-Methylhex-4-enoyl-CoA. 7-Methyl-3-oxo-6-octenoyl-CoA + CoA <=> 5-Methylhex-4-enoyl-CoA + Acetyl-CoA (R08091, EC 2.3.1.16). Catalysed by acetyl-CoA acyltransferase: BJD13_06255.
(2E)-5-Methylhexa-2,4-dienoyl-CoA => 3-Hydroxy-5-methylhex-4-enoyl-CoA. (2E)-5-Methylhexa-2,4-dienoyl-CoA + H2O <=> 3-Hydroxy-5-methylhex-4-enoyl-CoA (R08093, EC 4.2.1.17). Catalysed by 3-hydroxyacyl-CoA dehydrogenase / enoyl-CoA hydratase / 3-hydroxybutyryl-CoA epimerase: BJD13_10020.
3-Hydroxy-5-methylhex-4-enoyl-CoA => 5-Methyl-3-oxo-4-hexenoyl-CoA. 3-Hydroxy-5-methylhex-4-enoyl-CoA + NAD+ <=> 5-Methyl-3-oxo-4-hexenoyl-CoA + NADH + H+ (R08094, EC 1.1.1.35). Catalysed by 3-hydroxyacyl-CoA dehydrogenase / enoyl-CoA hydratase / 3-hydroxybutyryl-CoA epimerase: BJD13_10020.
5-Methyl-3-oxo-4-hexenoyl-CoA => 3-Methylcrotonyl-CoA. 5-Methyl-3-oxo-4-hexenoyl-CoA + CoA <=> 3-Methylcrotonyl-CoA + Acetyl-CoA (R08095, EC 2.3.1.16). Catalysed by acetyl-CoA acyltransferase: BJD13_06255.
cis-2-Methyl-5-isopropylhexa-2,5-dienoyl-CoA => 3-Hydroxy-2,6-dimethyl-5-methylene-heptanoyl-CoA. cis-2-Methyl-5-isopropylhexa-2,5-dienoyl-CoA + H2O <=> 3-Hydroxy-2,6-dimethyl-5-methylene-heptanoyl-CoA (R06411, EC 4.2.1.17). Catalysed by 3-hydroxyacyl-CoA dehydrogenase / enoyl-CoA hydratase / 3-hydroxybutyryl-CoA epimerase: BJD13_10020.
trans-2-Methyl-5-isopropylhexa-2,5-dienoyl-CoA => 3-Hydroxy-2,6-dimethyl-5-methylene-heptanoyl-CoA. trans-2-Methyl-5-isopropylhexa-2,5-dienoyl-CoA + H2O <=> 3-Hydroxy-2,6-dimethyl-5-methylene-heptanoyl-CoA (R06412, EC 4.2.1.17). Catalysed by 3-hydroxyacyl-CoA dehydrogenase / enoyl-CoA hydratase / 3-hydroxybutyryl-CoA epimerase: BJD13_10020.
Links (R)-(+)-Citronellal and Citronellate. (R)-(+)-Citronellal + NAD+ + H2O <=> Citronellate + NADH + H+ (R08087, EC 1.2.1.-). Catalysed by citronellol/citronellal dehydrogenase: BJD13_22000.
Links (S)-(-)-Citronellal and Citronellate. (S)-(-)-Citronellal + NAD+ + H2O <=> Citronellate + NADH + H+ (R08096, EC 1.2.1.-). Catalysed by citronellol/citronellal dehydrogenase: BJD13_22000.
Links beta-Citronellol and (R)-(+)-Citronellal. beta-Citronellol + NAD+ <=> (R)-(+)-Citronellal + NADH + H+ (R10125, EC 1.1.1.-). Catalysed by citronellol/citronellal dehydrogenase: BJD13_22000.
Links (-)-Citronellol and (S)-(-)-Citronellal. (-)-Citronellol + NAD+ <=> (S)-(-)-Citronellal + NADH + H+ (R10126, EC 1.1.1.-). Catalysed by citronellol/citronellal dehydrogenase: BJD13_22000.
